# Pyruvate metabolism - Drosophila miranda
KEGG pathway dmn00620
Organism: Drosophila miranda (Eukaryotes > Animals > Insects > Diptera)
Projected from a reference pathway through KEGG orthologs, so not all of it need apply to this organism.
Class: Metabolism > Carbohydrate metabolism

## Pyruvate oxidation, pyruvate => acetyl-CoA (module M00307, complete in this genome)
1. Pyruvate + Thiamin diphosphate => 2-(alpha-Hydroxyethyl)thiamine diphosphate. Pyruvate + Thiamin diphosphate <=> 2-(alpha-Hydroxyethyl)thiamine diphosphate + CO2 (R00014, EC 1.2.4.1). Catalysed by pyruvate dehydrogenase E1 component subunit alpha: 108160453, Pdha (108160461), 108163681; pyruvate dehydrogenase E1 component subunit beta: Pdhb (108155650).
2. 2-(alpha-Hydroxyethyl)thiamine diphosphate + Enzyme N6-(lipoyl)lysine <=> [Dihydrolipoyllysine-residue acetyltransferase] S-acetyldihydrolipoyllysine + Thiamin diphosphate (R03270, EC 1.2.4.1). Catalysed by pyruvate dehydrogenase E1 component subunit alpha: 108160453, Pdha, 108163681; pyruvate dehydrogenase E1 component subunit beta: Pdhb.
3. [Dihydrolipoyllysine-residue acetyltransferase] S-acetyldihydrolipoyllysine <=> Acetyl-CoA + Enzyme N6-(dihydrolipoyl)lysine. Acetyl-CoA + Enzyme N6-(dihydrolipoyl)lysine <=> CoA + [Dihydrolipoyllysine-residue acetyltransferase] S-acetyldihydrolipoyllysine (R02569, EC 2.3.1.12). Catalysed by pyruvate dehydrogenase E2 component (dihydrolipoyllysine-residue acetyltransferase): muc (108163185).
- Alternative to steps 1-3: Pyruvate => Acetyl-CoA. Pyruvate + CoA + NAD+ <=> Acetyl-CoA + CO2 + NADH + H+ (R00209, EC 1.2.1.104). Catalysed by pyruvate dehydrogenase E1 component subunit alpha: 108160453, Pdha, 108163681; pyruvate dehydrogenase E1 component subunit beta: Pdhb; dihydrolipoyl dehydrogenase: 108151259; pyruvate dehydrogenase E2 component (dihydrolipoyllysine-residue acetyltransferase): muc.
4. Enzyme N6-(dihydrolipoyl)lysine <=> Enzyme N6-(lipoyl)lysine. Enzyme N6-(dihydrolipoyl)lysine + NAD+ <=> Enzyme N6-(lipoyl)lysine + NADH + H+ (R07618, EC 1.8.1.4). Catalysed by dihydrolipoyl dehydrogenase: 108151259.

## Further reactions
- (S)-Malate <=> Pyruvate + CO2. (S)-Malate + NADP+ <=> Pyruvate + CO2 + NADPH + H+ (R00216, EC 1.1.1.40). Catalysed by malate dehydrogenase (oxaloacetate-decarboxylating)(NADP+): Men (108156792), Men-b (108157049), 108160255, 108160259, 108160261.
- Oxaloacetate <=> (S)-Malate. (S)-Malate + NAD+ <=> Oxaloacetate + NADH + H+ (R00342, EC 1.1.1.37). Catalysed by malate dehydrogenase: Mdh1 (117188620); malate dehydrogenase: 108150762, Mdh2 (108153851), 108156672, 108156680, 108160888, 108165581, 117191886.
- Phosphoenolpyruvate => Pyruvate. ATP + Pyruvate <=> ADP + Phosphoenolpyruvate (R00200, EC 2.7.1.40). Catalysed by pyruvate kinase: 108151870, 108152904, 108155199, 108155200, 108163546.
- Acetyl phosphate => Acetate. Acetyl phosphate + H2O <=> Acetate + Orthophosphate (R00317, EC 3.6.1.7). Catalysed by acylphosphatase: 108155285, 108155967, 108159470, 108161551, 108162266, 108162529, 108162637, 108164858, 117194176, 117194204.
- Acetate <=> Acetyl adenylate. ATP + Acetate <=> Diphosphate + Acetyl adenylate (R00316, EC 6.2.1.1). Catalysed by acetyl-CoA synthetase: AcCoAS (108151678).
- Acetyl adenylate <=> Acetyl-CoA. Acetyl adenylate + CoA <=> AMP + Acetyl-CoA (R00236, EC 6.2.1.1). Catalysed by acetyl-CoA synthetase: AcCoAS.
- Acetyl-CoA => Acetoacetyl-CoA. 2 Acetyl-CoA <=> CoA + Acetoacetyl-CoA (R00238, EC 2.3.1.9). Catalysed by acetyl-CoA C-acetyltransferase: Acat2 (108151204), Acat1 (108155958).
- Pyruvate => Oxaloacetate. ATP + Pyruvate + HCO3- <=> ADP + Orthophosphate + Oxaloacetate (R00344, EC 6.4.1.1). Catalysed by pyruvate carboxylase: PCB (108158795).
- Acetyl-CoA => Malonyl-CoA. ATP + Acetyl-CoA + HCO3- <=> ADP + Orthophosphate + Malonyl-CoA (R00742, EC 6.4.1.2). Catalysed by acetyl-CoA carboxylase / biotin carboxylase 1: ACC (108158186), 117191862.
- Phosphoenolpyruvate => Pyruvate. Nucleoside triphosphate + Pyruvate <=> NDP + Phosphoenolpyruvate (R02320, EC 2.7.1.40). Catalysed by pyruvate kinase: 108151870, 108152904, 108155199, 108155200, 108163546.
- Oxaloacetate <=> Phosphoenolpyruvate. GTP + Oxaloacetate <=> GDP + Phosphoenolpyruvate + CO2 (R00431, EC 4.1.1.32). Catalysed by phosphoenolpyruvate carboxykinase (GTP): 108160113, 108160457.
- Oxaloacetate <=> Phosphoenolpyruvate. ITP + Oxaloacetate <=> IDP + Phosphoenolpyruvate + CO2 (R00726, EC 4.1.1.32). Catalysed by phosphoenolpyruvate carboxykinase (GTP): 108160113, 108160457.
- (S)-Malate <=> Fumarate. (S)-Malate <=> Fumarate + H2O (R01082, EC 4.2.1.2). Catalysed by fumarate hydratase, class II: 108153744, 108154778, 108154788, 108162038.
- (S)-Lactate <=> Pyruvate. (S)-Lactate + NAD+ <=> Pyruvate + NADH + H+ (R00703, EC 1.1.1.27). Catalysed by L-lactate dehydrogenase: 108160953, 108165496, 117190133.
- Ethanol <=> Acetaldehyde. Ethanol + NADP+ <=> Acetaldehyde + NADPH + H+ (R00746, EC 1.1.1.2). Catalysed by alcohol dehydrogenase (NADP+): 108154723.
- Acetaldehyde <=> Acetate. Acetaldehyde + NAD+ + H2O <=> Acetate + NADH + H+ (R00710, EC 1.2.1.3). Catalysed by aldehyde dehydrogenase (NAD+): 108156052, 108163578, 108163579; aldehyde dehydrogenase family 7 member A1: Aldh7A1 (108151959).
- Ethanol <=> Acetaldehyde. Ethanol + NAD+ <=> Acetaldehyde + NADH + H+ (R00754, EC 1.1.1.1). Catalysed by alcohol dehydrogenase: 108153719, 108162731; S-(hydroxymethyl)glutathione dehydrogenase / alcohol dehydrogenase: Fdh (108155608).
- (R)-S-Lactoylglutathione => (R)-Lactate. (R)-S-Lactoylglutathione + H2O <=> Glutathione + (R)-Lactate (R01736, EC 3.1.2.6). Catalysed by hydroxyacylglutathione hydrolase: tzn (108152838).
- (R)-Lactaldehyde <=> Methylglyoxal. (R)-Lactaldehyde + NAD+ <=> Methylglyoxal + NADH + H+ (R02527, EC 1.1.1.79). Catalysed by glyoxylate/hydroxypyruvate reductase: 108155872, 108163763, 108163764.
- (R)-S-Lactoylglutathione <=> Methylglyoxal. (R)-S-Lactoylglutathione <=> Glutathione + Methylglyoxal (R02530, EC 4.4.1.5). Catalysed by lactoylglutathione lyase: 108160781.

## Other genes on the map
- 108156094: fumarylacetoacetate hydrolase domain-containing protein 2 [K29029; EC 5.3.2.2]

## Compounds on the reference map, across all species
Pyruvate; Acetyl-CoA; Acetate; Oxaloacetate; Succinate; Formate; Thiamin diphosphate; Phosphoenolpyruvate; Malonyl-CoA; Acetaldehyde; Fumarate; (S)-Malate; (S)-Lactate; Acetyl phosphate; (R)-Lactate; Acetoacetyl-CoA; (S)-Lactaldehyde; Ethanol; Methylglyoxal; (R)-Lactaldehyde; (R)-2-Hydroxybutane-1,2,4-tricarboxylate; (R)-2-Ethylmalate; alpha-Isopropylmalate; Acetylenedicarboxylate; (R)-S-Lactoylglutathione; 2-Hydroxyethylenedicarboxylate; 2-(alpha-Hydroxyethyl)thiamine diphosphate; Acetyl adenylate; 2-Propylmalate; Enzyme N6-(lipoyl)lysine; Enzyme N6-(dihydrolipoyl)lysine; [Dihydrolipoyllysine-residue acetyltransferase] S-acetyldihydrolipoyllysine

## Modules complete in this genome
- Pyruvate oxidation, pyruvate => acetyl-CoA (M00307)

## Related pathways
- Glycolysis / Gluconeogenesis; Citrate cycle (TCA cycle); Fatty acid biosynthesis; Alanine, aspartate and glutamate metabolism; Glycine, serine and threonine metabolism; Valine, leucine and isoleucine biosynthesis; Glyoxylate and dicarboxylate metabolism; Propanoate metabolism; Butanoate metabolism; Nicotinate and nicotinamide metabolism
